Carbohydrate-active enzymes of one genome, by CAZy family (locus or protein name [GenBank protein]).
Glycoside Hydrolases (GH) in 72 proteins; GlycosylTransferases (GT) in 44 proteins; Carbohydrate Esterases (CE) in 7 proteins; Auxiliary Activitys (AA) in 1 proteins; Carbohydrate-Binding Modules (CBM) in 13 proteins

GH1 (7): RIL73_01555 [WNI65369.1]; RIL73_12680 [WNI61360.1]; RIL73_22480 [WNI63181.1]; RIL73_20960 (AscB) [WNI62901.1]; RIL73_06120 [WNI64314.1]; RIL73_01750 (BglA) [WNI63522.1]; RIL73_01030 [WNI63389.1]
GH2 (2): RIL73_10965 [WNI65213.1]; RIL73_17470 [WNI62258.1]
GH3 (3): RIL73_20915 (BglX) [WNI62893.1]; RIL73_15205 [WNI61833.1]; RIL73_14505 (NagZ) [WNI65475.1]
GH4 (3): RIL73_22730 [WNI63230.1]; RIL73_14985 [WNI61793.1]; RIL73_05975 [WNI64286.1]
GH5 (1): RIL73_08615 [WNI64772.1]
GH8 (2): RIL73_04630 [WNI64049.1]; RIL73_04590 (BcsZ) [WNI65403.1]
GH13 (6): RIL73_18285 [WNI62412.1]; RIL73_16850 [WNI62143.1]; RIL73_08360 (TreC) [WNI64726.1]; RIL73_19940 (AmyA) [WNI65525.1]; RIL73_06685 [WNI64421.1]; RIL73_17375 (TreY) [WNI62239.1]
GH18 (1): RIL73_14825 [WNI61762.1]
GH18+CBM5+CBM5 (1): RIL73_13080 [WNI61437.1]
GH19 (1): RIL73_18025 (fragment) [WNI62366.1]
GH19+CBM73 (1): RIL73_13090 [WNI61439.1]
GH20 (1): RIL73_08380 [WNI64729.1]
GH23 (5): RIL73_19185 (EmtA) [WNI62576.1]; RIL73_09135 (SltY) [WNI64870.1]; RIL73_22865 (MltF) [WNI63256.1]; RIL73_13085 (IagB) [WNI61438.1]; RIL73_02065 (MltC) [WNI65378.1]
GH23+CBM50+CBM50 (1): RIL73_10170 (MltD) [WNI65063.1]
GH24 (2): RIL73_04525 (fragment) [WNI64031.1]; RIL73_02660 [WNI63686.1]
GH31 (3): RIL73_05550 [WNI64209.1]; RIL73_12705 [WNI61365.1]; RIL73_06320 (YicI) [WNI64351.1]
GH32 (2): RIL73_17525 [WNI62268.1]; RIL73_20805 [WNI62873.1]
GH33 (1): RIL73_17090 [WNI62186.1]
GH36 (2): RIL73_05415 [WNI64182.1]; RIL73_03045 [WNI63758.1]
GH37 (2): RIL73_19165 [WNI62572.1]; RIL73_04510 [WNI64028.1]
GH38 (2): RIL73_12215 (MngB) [WNI61275.1]; RIL73_08340 [WNI64722.1]
GH43 (1): RIL73_09640 [WNI64968.1]
GH43+CBM91 (1): RIL73_08460 [WNI64744.1]
GH65 (1): RIL73_18250 [WNI62405.1]
GH73 (2): RIL73_06690 [WNI64422.1]; RIL73_14370 (FlgJ) [WNI61680.1]
GH77 (1): RIL73_04300 (MalQ) [WNI63990.1]
GH88 (1): RIL73_13855 [WNI61584.1]
GH102 (1): RIL73_01425 (MltA) [WNI63465.1]
GH103 (1): RIL73_00940 (MltB) [WNI63371.1]
GH105 (1): RIL73_19615 [WNI65523.1]
GH127 (1): RIL73_06660 [WNI64416.1]
GH154 (1): RIL73_13845 [WNI61582.1]
GH186 (2): RIL73_16915 [WNI62155.1]; RIL73_14215 (MdoG) [WNI61649.1]
GHnc (3): RIL73_06005 [WNI64292.1]; RIL73_00340 [WNI61132.1]; RIL73_14455 (YceG) [WNI61697.1]
GT2 (11): RIL73_06515 [WNI64389.1]; RIL73_14220 (MdoH) [WNI61650.1]; RIL73_02160 (PgaC) [WNI63593.1]; RIL73_20630 (WcaE) [WNI62841.1]; RIL73_06430 [WNI64372.1]; RIL73_06440 [WNI64374.1]; RIL73_04600 (BcsA) [WNI64044.1]; RIL73_06470 [WNI64380.1]; RIL73_04425 (ArnC) [WNI65400.1]; RIL73_20650 (WcaA) [WNI62844.1]; RIL73_17440 [WNI62252.1]
GT4 (9): RIL73_06450 [WNI64376.1]; RIL73_20545 [WNI62824.1]; RIL73_20605 (WcaI) [WNI62836.1]; RIL73_06445 [WNI64375.1]; RIL73_20540 [WNI62823.1]; RIL73_06510 [WNI64388.1]; RIL73_20525 [WNI62820.1]; RIL73_20530 [WNI62821.1]; RIL73_20575 (WcaL) [WNI62830.1]
GT5 (1): RIL73_04340 (GlgA) [WNI65398.1]
GT9 (3): RIL73_06480 (RfaC) [WNI64382.1]; RIL73_06455 (RfaQ) [WNI64377.1]; RIL73_06485 (RfaF) [WNI64383.1]
GT17 (1): RIL73_19445 [WNI62624.1]
GT19 (1): RIL73_10020 (LpxB) [WNI65041.1]
GT20 (1): RIL73_19735 (OtsA) [WNI62680.1]
GT26 (1): RIL73_04920 (WecG) [WNI64093.1]
GT28 (1): RIL73_09540 (MurG) [WNI64948.1]
GT30 (1): RIL73_06435 (WaaA) [WNI64373.1]
GT35 (2): RIL73_04305 (MalP) [WNI63991.1]; RIL73_04335 (GlgP) [WNI63997.1]
GT51 (4): RIL73_04205 (MrcA) [WNI63971.1]; RIL73_09845 (MrcB) [WNI65006.1]; RIL73_22715 (PbpC) [WNI63227.1]; RIL73_03365 (MtgA) [WNI63816.1]
GT56 (1): RIL73_04930 [WNI64095.1]
GT83 (1): RIL73_04410 (ArnT) [WNI64010.1]
GT85 (1): RIL73_17965 [WNI62354.1]
GT119 (2): RIL73_09535 (FtsW) [WNI64947.1]; RIL73_11870 (MrdB) [WNI61218.1]
GT120 (1): RIL73_04925 (WzyE) [WNI64094.1]
GT121 (1): RIL73_06465 [WNI64379.1]
GTnc (1): RIL73_20640 (WcaC) [WNI62842.1]
CE4 (1): RIL73_13910 (PuuE) (fragment) [WNI65472.1]
CE4+GH153 (1): RIL73_02155 (PgaB) [WNI63592.1]
CE8 (1): RIL73_12395 [WNI61303.1]
CE9 (2): RIL73_12020 (NagA) [WNI61239.1]; RIL73_03020 (NagA) [WNI63753.1]
CE11 (1): RIL73_09570 (LpxC) [WNI64954.1]
CEnc (1): RIL73_14990 (ChbG) [WNI61794.1]
AA10+CBM73 (1): RIL73_08385 (GbpA) [WNI64730.1]
CBM34+GH13 (1): RIL73_10645 (MalZ) [WNI65151.1]
CBM48+GH13 (3): RIL73_17370 (GlgX) [WNI62238.1]; RIL73_17380 (TreZ) [WNI62240.1]; RIL73_04350 (GlgX) [WNI63999.1]
CBM50 (3): RIL73_19525 (MepM) [WNI62640.1]; RIL73_01685 (ActS) [WNI63510.1]; RIL73_01185 (NlpD) [WNI63419.1]
CBMnc+GH13 (1): RIL73_04355 (GlgB) [WNI64000.1]

Together, these records describe Enterobacter asburiae 42A:C.